L-threonine biosynthesis in Streptomyces glaucescens

Class: Amino-acid biosynthesis. Proteins placed by automatic annotation (unreviewed entries).

Sub-pathway: L-threonine from L-aspartate
Step 1 of 5: aspartate kinase (EC 2.7.2.4). Genes: ask (SGLAU_18310, A0A089XEM9)
  L-aspartate + ATP = 4-phospho-L-aspartate + ADP [RHEA:23776]
Step 2 of 5: aspartate-semialdehyde dehydrogenase (EC 1.2.1.11). Genes: asd2 (SGLAU_12085, A0A089XBC8), asd (SGLAU_18315, A0A089Z194)
  L-aspartate 4-semialdehyde + phosphate + NADP(+) = 4-phospho-L-aspartate + NADPH + H(+) [RHEA:24284]
Step 3 of 5: homoserine dehydrogenase (EC 1.1.1.3). Genes: hom (SGLAU_22955, A0A089XH87)
  L-homoserine + NAD(+) = L-aspartate 4-semialdehyde + NADH + H(+) [RHEA:15757]
  L-homoserine + NADP(+) = L-aspartate 4-semialdehyde + NADPH + H(+) [RHEA:15761]
Step 4 of 5: homoserine kinase (EC 2.7.1.39). Genes: thrB (SGLAU_22965, A0A089XF50)
  L-homoserine + ATP = O-phospho-L-homoserine + ADP + H(+) [RHEA:13985]
Step 5 of 5: threonine synthase (EC 4.2.3.1). Genes: thrC (SGLAU_22960, A0A089Z410)
  O-phospho-L-homoserine + H2O = L-threonine + phosphate [RHEA:10840]
